Organism: Oryza officinalis

Inferred computationally, by protein orthology, from the curated rice pathway; names of forms and residue numbers follow that pathway's proteins.

Steps (the source gives no order):

Reaction 1: Expression of XXT1
Outputs: Homologues of XXT1
Location: cell wall
Where:
  Homologues of XXT1 = any of OfLcomp14168_c0_seq1, OfLcomp16733_c0_seq1

Reaction 2: Expression of CSLD1
Outputs: OfLcomp34679_c0_seq1
Location: plasma membrane

Reaction 3: Expression of FH1
Outputs: Homologues of FH1
Location: plasma membrane
Where:
  Homologues of FH1 = any of OfLcomp134483_c0_seq1, OfLcomp8070_c0_seq1, OfLcomp16688_c0_seq1, OfLcomp17299_c0_seq1, OfLcomp26910_c0_seq1, OfLcomp26910_c0_seq5, OfLcomp17299_c0_seq2, OfLcomp60390_c0_seq1, OfLcomp10538_c0_seq1, OfLcomp26910_c0_seq2, OfLcomp631056_c0_seq1, OfLcomp26910_c0_seq4, OfLcomp16688_c0_seq2, OfLcomp26910_c0_seq3, OfLcomp84324_c0_seq1

Reaction 4: Expression of AUX1
Outputs: Homologues of AUX1
Location: plasma membrane
Where:
  Homologues of AUX1 = any of OfLcomp12883_c0_seq1, OfLcomp12883_c0_seq3

Reaction 5: Expression of NOX3
Outputs: OfLcomp3561_c1_seq2
Location: plasma membrane

Reaction 6: Expression of ABIL2
Outputs: Homologues of PP2C-like
Location: cytosol
Where:
  Homologues of PP2C-like = any of OfLcomp2758_c0_seq2, OfLcomp9437_c0_seq1, OfLcomp3299_c0_seq2, OfLcomp3299_c0_seq1, OfLcomp2758_c0_seq1

Reaction 7: Expression of SAPK10
Outputs: Homologues of SnRK2-like
Location: cytosol
Where:
  Homologues of SnRK2-like = any of OfLcomp5833_c0_seq5, OfLcomp5833_c0_seq3, OfLcomp5833_c0_seq2

Genes (29): OfLcomp10538_c0_seq1, OfLcomp12883_c0_seq1, OfLcomp12883_c0_seq3, OfLcomp134483_c0_seq1, OfLcomp14168_c0_seq1, OfLcomp16688_c0_seq1, OfLcomp16688_c0_seq2, OfLcomp16733_c0_seq1, OfLcomp17299_c0_seq1, OfLcomp17299_c0_seq2, OfLcomp26910_c0_seq1, OfLcomp26910_c0_seq2, OfLcomp26910_c0_seq3, OfLcomp26910_c0_seq4, OfLcomp26910_c0_seq5, OfLcomp2758_c0_seq1, OfLcomp2758_c0_seq2, OfLcomp3299_c0_seq1, OfLcomp3299_c0_seq2, OfLcomp34679_c0_seq1, OfLcomp3561_c1_seq2, OfLcomp5833_c0_seq2, OfLcomp5833_c0_seq3, OfLcomp5833_c0_seq5, OfLcomp60390_c0_seq1, OfLcomp631056_c0_seq1, OfLcomp8070_c0_seq1, OfLcomp84324_c0_seq1, OfLcomp9437_c0_seq1

Pathway: Development of root hair
Plant Reactome R-OOF-9639861; GO: root hair cell development (GO:0080147)

Parent pathway: Root structure development